Organism: Prasinoderma coloniale
Source: MapMan bin assignment (PLAZA 5.0)

Component SRP19 (1):
PRCOL_00001126

Component SRP72 (1):
PRCOL_00006597

Component SRP9 (1):
PRCOL_00002130

Component SRP14 (1):
PRCOL_00005629

Component SRP54 (1):
PRCOL_00004683

Component SRP68 (1):
PRCOL_00003443

MapMan bin: Protein translocation > endoplasmic reticulum > co-translational insertion system > SRP (signal recognition particle) complex
Identifier: 23.3.1.1
Parent bin: Protein translocation > endoplasmic reticulum > co-translational insertion system
Child terms with annotated genes: Protein translocation > endoplasmic reticulum > co-translational insertion system > SRP (signal recognition particle) complex > component SRP19 (1); Protein translocation > endoplasmic reticulum > co-translational insertion system > SRP (signal recognition particle) complex > component SRP72 (1); Protein translocation > endoplasmic reticulum > co-translational insertion system > SRP (signal recognition particle) complex > component SRP9 (1); Protein translocation > endoplasmic reticulum > co-translational insertion system > SRP (signal recognition particle) complex > component SRP14 (1); Protein translocation > endoplasmic reticulum > co-translational insertion system > SRP (signal recognition particle) complex > component SRP54 (1); Protein translocation > endoplasmic reticulum > co-translational insertion system > SRP (signal recognition particle) complex > component SRP68 (1)
